A pathway in Danio rerio.

How the pathway is wired:
- sgcg binds flncb (PMID 10629222)
- sgcg binds sgca:sspn:dag1:sgcd:Dystrophin glycoprotein complex:dmd:sntb1:sgcb:dtna:SNTA1:sgcg complex (PMID 10714584, 8968750)
- sacs -| atxn1b (PMID 19208651)
- sacs stimulates Hsp70 chaperone machinery (PMID 19208651)
- mipep (mipepa) -> Mitochondrial peptidase cleaves proteins to mature size
- c1qtnf9 binds c1qtnf9 (PMID 19666007)
- c1qtnf9 binds adipoqb (PMID 19666007)
- tnfrsf19 stimulates (TRAF3, unm_sa808, traf1, TRAF5) (PMID 10809768)
- tnfrsf19 stimulates (rtn4r, lingo1b) (PMID 15694321)
- (TRAF3, unm_sa808, traf1, TRAF5) stimulates JNK pathway (mapk8a, mapk9) (PMID 10809768)
- JNK pathway (mapk8a, mapk9) stimulates [Apoptosis]
- (rtn4r, lingo1b) -| Neurite outgrowth (PMID 15694321)
- spata13 stimulates GDP (PMID 17145773)
- GDP stimulates RHOA (PMID 17145773)
- GDP stimulates rac1a (PMID 17145773, 17599059)
- GDP stimulates cdc42 (PMID 17145773, 17599059)
- mag binds rtn4r
- rtn4a stimulates rtn4r

Also drawn, without a connecting line: LINC00362; LINC00327; LINC00352; MIR2276

Members (30): sacs, rtn4r, mipepa, atxn1b, mapk8a, traf3, rac1a, spata13, cdc42, sgca, c1qtnf9, tnfrsf19, sspn, dag1, rtn4a, sgcd, unm_sa808, dmd, mag, traf1, adipoqb, sntb1, lingo1b, mapk9, sgcb, flncb, traf5, sgcg, dtna, snta1

Compounds: GDP

Pathway name: 13q12.12 copy number variation
Organism: Danio rerio. WikiPathways WP5406.
This pathway was inferred from Homo sapiens pathway WP5406.gpml (WP5406_r140821) with a 81.0% conversion rate.
Classified as: chromosomal deletion syndrome; chromosomal duplication syndrome; disease pathway

Copy number variations in the region 13q12.12 (exact position: chr13:23555358-24884622 (GRCh37), numbers from Kirov et al. 2014 10.1016/j.biopsych.2013.07.022  and literature cited there) are rare, pathological mutations in the human genome. It is a risk variation for neuropsychiatric diseases like schizophrenia (Kirov et al. 2014, 10.1016/j.biopsych.2013.07.022) and with the presence of SACS it harbors a gene known for causing Spastic ataxia (MIM # 270550).

Linked pathways: Apoptosis
Diagram labels: chr13:23555358
Notes on components:
- Dystrophin glycoprotein complex: Complex portal
References:
- Park JB et al. (2005) A TNF receptor family member, TROY, is a coreceptor with Nogo receptor in mediating the inhibitory activity of myelin inhibitors. Neuron. PMID 15694321
- Thompson TG et al. (2000) Filamin 2 (FLN2): A muscle-specific sarcoglycan interacting protein. J Cell Biol. PMID 10629222
- Chew A et al. (1997) Cloning, expression, and chromosomal assignment of the human mitochondrial intermediate peptidase gene (MIPEP). Genomics. PMID 9073519
- Vainzof M et al. (1996) The sarcoglycan complex in the six autosomal recessive limb-girdle muscular dystrophies. Hum Mol Genet. PMID 8968750
- Nowak KJ et al. (2000) Severe gamma-sarcoglycanopathy caused by a novel missense mutation and a large deletion. Neuromuscul Disord. PMID 10714584
- Hamann MJ et al. (2007) Asef2 functions as a Cdc42 exchange factor and is stimulated by the release of an autoinhibitory module from a concealed C-terminal activation element. Mol Cell Biol. PMID 17145773
- Eby MT et al. (2000) TAJ, a novel member of the tumor necrosis factor receptor family, activates the c-Jun N-terminal kinase pathway and mediates caspase-independent cell death. J Biol Chem. PMID 10809768
- Peterson JM et al. (2009) CTRP8 and CTRP9B are novel proteins that hetero-oligomerize with C1q/TNF family members. Biochem Biophys Res Commun. PMID 19666007
- Kawasaki Y et al. (2007) Identification and characterization of Asef2, a guanine-nucleotide exchange factor specific for Rac1 and Cdc42. Oncogene. PMID 17599059
- Parfitt DA et al. (2009) The ataxia protein sacsin is a functional co-chaperone that protects against polyglutamine-expanded ataxin-1. Hum Mol Genet. PMID 19208651